Path2Models BMID000000140257: Fluorobenzoate degradation
Organism: Oryzias latipes
1 reaction and 1 gene.
The model assigns no subsystems; reactions are grouped by the KEGG pathway of their KEGG reaction, so a group may be only a fragment of its pathway. Arrows are two-way because the pipeline did not curate directions.

1. 4-fluoromuconolactone lactonohydrolase (MNXR60665_i), EC 3.1.1.45
   H2O + 4-Fluoromuconolactone <-> 2 H(+) + maleylacetate + fluoride  (intracellular)
   Genes: cmbl